MapMan bin: RNA processing > organelle machinery > RNA modification > C-to-U RNA editing > PPR-type RNA editing factor activities > RNA editing factor (SLG1)
Species: Musa acuminata
Database: MapMan bin assignment (PLAZA 5.0)
Identifier: 16.11.3.3.4.31
Parent bin: RNA processing > organelle machinery > RNA modification > C-to-U RNA editing > PPR-type RNA editing factor activities

Genes assigned to this bin (1):
- Ma03_g18250
